L-arginine biosynthesis in Zemynaea arenosa

Class: Amino-acid biosynthesis. Proteins placed by automatic annotation (unreviewed entries).

Sub-pathway: N(2)-acetyl-L-ornithine from L-glutamate
Step 1 of 4: amino-acid N-acetyltransferase (EC 2.3.1.1). Genes: argA (E4L96_03660, A0A4Y9SPI7)
  L-glutamate + acetyl-CoA = N-acetyl-L-glutamate + CoA + H(+) [RHEA:24292]
Step 1 of 4: amino-acid N-acetyltransferase (EC 2.3.1.1); glutamate N-acetyltransferase (EC 2.3.1.35). Genes: argJ (E4L96_13060, A0A4Y9S9D3)
  L-glutamate + acetyl-CoA = N-acetyl-L-glutamate + CoA + H(+) [RHEA:24292]
  N(2)-acetyl-L-ornithine + L-glutamate = N-acetyl-L-glutamate + L-ornithine [RHEA:15349]
Step 2 of 4: acetylglutamate kinase (EC 2.7.2.8). Genes: argB (E4L96_15580, A0A4Y9S635)
  N-acetyl-L-glutamate + ATP = N-acetyl-L-glutamyl 5-phosphate + ADP [RHEA:14629]
Step 3 of 4: N-acetyl-gamma-glutamyl-phosphate reductase (EC 1.2.1.38). Genes: argC (E4L96_16825, A0A4Y9S6P4)
  N-acetyl-L-glutamate 5-semialdehyde + phosphate + NADP(+) = N-acetyl-L-glutamyl 5-phosphate + NADPH + H(+) [RHEA:21588]
Step 4 of 4: acetylornithine transaminase (EC 2.6.1.11). Genes: astC (E4L96_04585, A0A4Y9SQ20)
  N(2)-acetyl-L-ornithine + 2-oxoglutarate = N-acetyl-L-glutamate 5-semialdehyde + L-glutamate [RHEA:18049]

Sub-pathway: carbamoyl phosphate from bicarbonate
Step 1 of 1: carbamoyl-phosphate synthase (glutamine-hydrolyzing) (EC 6.3.5.5). Genes: carA (E4L96_08805, A0A4Y9SII1)
  hydrogencarbonate + L-glutamine + 2 ATP + H2O = carbamoyl phosphate + L-glutamate + 2 ADP + phosphate + 2 H(+) [RHEA:18633]
  L-glutamine + H2O = L-glutamate + NH4(+) [RHEA:15889]
Step 1 of 1: carbamoyl-phosphate synthase (glutamine-hydrolyzing) (EC 6.3.5.5); carbamoyl-phosphate synthase (ammonia) (EC 6.3.4.16). Genes: carB (E4L96_08810, A0A4Y9SEN8)
  hydrogencarbonate + L-glutamine + 2 ATP + H2O = carbamoyl phosphate + L-glutamate + 2 ADP + phosphate + 2 H(+) [RHEA:18633]
  hydrogencarbonate + NH4(+) + 2 ATP = carbamoyl phosphate + 2 ADP + phosphate + 2 H(+) [RHEA:18029]

Sub-pathway: L-arginine from L-ornithine and carbamoyl phosphate
Step 1 of 3: ornithine carbamoyltransferase (EC 2.1.3.3). Genes: argF (E4L96_09000, A0A4Y9SI87)
  carbamoyl phosphate + L-ornithine = L-citrulline + phosphate + H(+) [RHEA:19513]
Step 2 of 3: argininosuccinate synthase (EC 6.3.4.5). Genes: argG (E4L96_09005, A0A4Y9SEE3)
  L-citrulline + L-aspartate + ATP = 2-(N(omega)-L-arginino)succinate + AMP + diphosphate + H(+) [RHEA:10932]
Step 3 of 3: argininosuccinate lyase (EC 4.3.2.1). Genes: argH (E4L96_23010, A0A4Y9RTV1)
  2-(N(omega)-L-arginino)succinate = fumarate + L-arginine [RHEA:24020]
